Organism: Tricholomella constricta. Proteins placed by automatic annotation (unreviewed entries).

Other members. Genes: D9615_003170 (A0A8H5HJJ3)

Pathway: purine nucleoside salvage (purine metabolism) in Tricholomella constricta.
